AGORA2 Anaerostipes hadrus ERR1022422: Unassigned
Organism: Anaerostipes hadrus ERR1022422
3 reactions and 2 genes.

1. ATP:(R)-Glycerate 3-Phosphotransferase Ec:2.7.1.31
   ATP + D-glycerate -> 3-Phospho-D-glycerate + ADP + H+  (cytosol)
   Genes: ERR1022422.contigs.RAST.CDS.1158
   MetaNetX MNXR2756

2. Isocitrate:NADP+ Oxidoreductase (Decarboxylating) Ec:1.1.1.42
   Isocitrate + NADP+ <-> oxalatosuccinate(3-) + H+ + NADPH  (cytosol)
   Genes: ERR1022422.contigs.RAST.CDS.3373
   KEGG R01899; MetaNetX MNXR105340

3. Oxalosuccinate:NADP+ Oxidoreductase (Decarboxylating) Ec:1.1.1.42
   oxalatosuccinate(3-) + H+ -> 2-Oxoglutarate + CO2  (cytosol)
   Genes: ERR1022422.contigs.RAST.CDS.3373
   KEGG R00268; MetaNetX MNXR105305